Organism: Certhia familiaris. Proteins placed by automatic annotation (unreviewed entries).

Other members. Genes: Cyp17a1 (CERFAM_R09687, A0A851SG02)

Pathway: steroid biosynthesis (lipid metabolism) in Certhia familiaris.
